# Acarbose and validamycin biosynthesis - Elizabethkingia ursingii
KEGG pathway ego00525
Organism: Elizabethkingia ursingii (Prokaryotes > Bacteria > Bacteroidota > Elizabethkingia)
The steps and any description are KEGG's general ones. This genome's genes are matched to them by orthology.
Class: Metabolism > Biosynthesis of other secondary metabolites

Reactions
  D-Glucose 1-phosphate => dTDP-glucose. dTTP + D-Glucose 1-phosphate <=> Diphosphate + dTDP-glucose (R02328, EC 2.7.7.24). Catalysed by glucose-1-phosphate thymidylyltransferase: BBD34_05835.
  dTDP-glucose => dTDP-4-oxo-6-deoxy-D-glucose. dTDP-glucose <=> dTDP-4-oxo-6-deoxy-D-glucose + H2O (R06513, EC 4.2.1.46). Catalysed by dTDP-glucose 4,6-dehydratase: BBD34_05845.
